A KEGG organism pathway
Organism: Poecilia mexicana (shortfin molly) (Eukaryotes > Animals > Fishes > other Teleostei)
Derived from the reference map by orthology, which does not show that the pathway is active here.

## Interactions and regulation (reference wiring, genes placed by orthology)
  Key: -> activation, -| inhibition, => induced expression, =| repressed expression, --- binding, -+- dissociation, ..> indirect effect, -/- lost interaction, ... state change.
  admp group (admp, bmp2b, bmp4, bmp6, 106931940 [BMP6]) -> bmpr1aa group (bmpr1aa, bmpr1bb, bmpr1ba, acvr1l, acvr1)
  bmpr1aa group -> smad1/smad5/smad9 (phosphorylation)
  bmpr1aa group --- bmpr2 group (bmpr2, acvr2a, 106928845 [BMPR2], 106931128 [ACVR2A]); the complex of hjv + neo1a
  the complex of smad4a/106909302 [SMAD4]/106923107 [SMAD4] + smad1/smad5/smad9 => hamp/106919804 [HAMP]
  the complex of Fe3+ + tfa -> tfr1b/106903610 [TFRC]
  tfr1b/106903610 [TFRC] -> tfr2
  tfr2 --- hjv
  Fe3+ --- tfa
  neo1a --- hjv
  rgmd/rgma/rgmb --- bmpr1aa group
  smad1/smad5/smad9 -> smad4a/106909302 [SMAD4]/106923107 [SMAD4]
  nbl1 -| bmp2b group (admp, bmp2b, bmp4, bmp5, bmp6, bmp8a, gdf5, gdf6a, amh, 106931940 [BMP6])
  bmp2b group -> bmpr2/106928845 [BMPR2]
  chrd -| bmp2b group
  admp/bmp2b/bmp4 -> bmpr1aa group
  nog1/106924749 [NOG] -| bmp2b group
  bambia -| bmpr1aa group
  the complex of smad4a/106909302 [SMAD4]/106923107 [SMAD4] + smad1/smad5/smad9 => id1 group (id1, id2a, id3, id4)
  mapk3/mapk1 -| smad1/smad5/smad9; smad2 group (smad2, smad3a, smad3b, 106909348 [SMAD2], 106930500 [SMAD2])
  smad2 group -> smad4a/106909302 [SMAD4]/106923107 [SMAD4]
  106906369 [TMEM53] -| smad1/smad5/smad9
  lemd3 -| smad1/smad5/smad9; smad2 group
  thbs1b/thbs1a -| ltbp1
  ltbp1 -| tgfb1a group (tgfb1a, tgfb5, tgfb3, 106915806 [TGFB2], 106919679 [TGFB3])
  tgfb1a group -> tgfbr2/106917549 [TGFBR2]
  tgfbr2/106917549 [TGFBR2] -> rhoab group (rhoab, 106905410 [RHOA], 106918068 [RHOA], 106925151 [RHOA], 106926573 [RHOA], 106931696 [RHOA], 106931768 [RHOA]); ppp2r1bb group (ppp2r1bb, ppp2cab, 106904529 [PPP2C], 106925647 [PPP2C])
  ppp2r1bb group -> rps6kb1a/rps6kb1b/106909743 [RPS6KB] (dephosphorylation)
  rhoab group -> rock1
  dcn -| tgfb1a group
  tnfa -> smad6b/smad7/106924782 [SMAD6] (indirect effect)
  smad6b/smad7/106924782 [SMAD6] -| smad2 group; smad1/smad5/smad9
  smad6b/smad7/106924782 [SMAD6] --- smurf2/smurf1
  smurf2/smurf1 -| the complex of tgfbr2/106917549 [TGFBR2] + tgfbr1b
  bambia -| tgfbr1b
  tgfbr1b -> smad2 group (phosphorylation)
  zfyve16 group (zfyve16, zfyve9, zfyve9b, zfyve9a) -+- smad2 group
  the complex of smad4a/106909302 [SMAD4]/106923107 [SMAD4] + smad2 group -> the complex of tfdp1a + e2f5/e2f4/106921973 [E2F4_5] + rbl1/rbl2
  the complex of tfdp1a + e2f5/e2f4/106921973 [E2F4_5] + rbl1/rbl2 =| mych group (mych, 106916071 [MYC], 106921410 [MYC], 106930758 [MYC])
  mych group -| cdkn2
  the complex of skp1 + cul1 + rbx1 -| smad2 group
  skib/skia --- the complex of ncor1/106919386 [NCOR1] + skila + hdac2/hdac1/106907764 [HDAC1_2] + sin3aa/106923024 [SIN3A]
  the complex of skib/skia + ncor1/106919386 [NCOR1] + skila + hdac2/hdac1/106907764 [HDAC1_2] + sin3aa/106923024 [SIN3A] -| smad4a/106909302 [SMAD4]/106923107 [SMAD4]
  fmodb/fmoda -| tgfb1a group
  nrros -> tgfb1a group (binding/association)
  tgif1/tgif2 -| smad2 group
  the complex of sp1 + crebbpb group (crebbpb, ep300b, crebbpa, 106910082 [EP300]) => cdkn2
  lft1 -| tgfb1a group
  bambia -| acvr1l/acvr1/acvr1ba
  acvr1l/acvr1/acvr1ba -> smad2 group (phosphorylation)
  acvr1ba/acvr1c -> smad2 group (phosphorylation)
  the complex of smad4a/106909302 [SMAD4]/106923107 [SMAD4] + smad2 group => pitx2

## Genes
  skp1 (106916702): S-phase kinase-associated protein 1 [K03094]
  tnfa (106908735): tumor necrosis factor superfamily, member 2 [K03156]
  cul1 (106932872): cullin-1 [K03347]
  ppp2r1bb (106919980): serine/threonine-protein phosphatase 2A 65 kDa regulatory subunit A beta isoform [K03456]
  rbx1 (106930562): E3 ubiquitin-protein ligase RBX1 [K03868; EC 2.3.2.32]
  mapk3 (106906981): mitogen-activated protein kinase 1-like [K04371; EC 2.7.11.24]
  mapk1 (106919524): mitogen-activated protein kinase 1 [K04371; EC 2.7.11.24]
  mych (106905808): transcriptional regulator Myc-like [K04377]
  106916071: transcriptional regulator Myc-like [K04377]
  106921410: transcriptional regulator Myc-B-like [K04377]
  106930758: transcriptional regulator Myc-like [K04377]
  106904529: serine/threonine-protein phosphatase 2A catalytic subunit beta isoform [K04382; EC 3.1.3.16]
  ppp2cab (106916701): serine/threonine-protein phosphatase 2A catalytic subunit alpha isoform [K04382; EC 3.1.3.16]
  106925647: serine/threonine-protein phosphatase 2A catalytic subunit beta isoform-like [K04382; EC 3.1.3.16]
  tgfbr2 (106915864): TGF-beta receptor type-2 [K04388; EC 2.7.11.30]
  106917549: TGF-beta receptor type-2-like isoform X1 [K04388; EC 2.7.11.30]
  106910082: CREB-binding protein-like [K04498; EC 2.3.1.48]
  crebbpb (106915779): CREB-binding protein-like isoform X1 [K04498; EC 2.3.1.48]
  ep300b (106933455): histone acetyltransferase p300-like isoform X1 [K04498; EC 2.3.1.48]
  crebbpa (106933952): CREB-binding protein-like isoform X1 [K04498; EC 2.3.1.48]
  106909348: mothers against decapentaplegic homolog 2 [K04500]
  smad2 (106913966): mothers against decapentaplegic homolog 2 isoform X1 [K04500]
  106930500: mothers against decapentaplegic homolog 2 [K04500]
  106909302: mothers against decapentaplegic homolog 4 [K04501]
  106923107: mothers against decapentaplegic homolog 4 [K04501]
  smad4a (106923514): mothers against decapentaplegic homolog 4 [K04501]
  rhoab (106903887): Ras homolog gene family, member A [K04513]
  106905410: Ras homolog gene family, member A [K04513]
  106918068: Ras homolog gene family, member A [K04513]
  106925151: Ras homolog gene family, member A [K04513]
  106926573: Ras homolog gene family, member A [K04513]
  106931696: Ras homolog gene family, member A [K04513]
  106931768: Ras homolog gene family, member A [K04513]
  rock1 (106914242): rho-associated protein kinase 1 isoform X1 [K04514; EC 2.7.11.39]
  106919386: nuclear receptor corepressor 1-like [K04650]
  ncor1 (106933197): nuclear receptor corepressor 1 isoform X1 [K04650]
  chrd (106903267): chordin [K04657]
  nog1 (106914208): noggin [K04658]
  106924749: noggin-3-like [K04658]
  dcn (106918879): decorin [K04660]
  fsta (106929042): follistatin [K04661]
  fst (106933266): follistatin [K04661]
  bmp4 (106906536): bone morphogenetic protein 4 [K04662]
  bmp5 (106914812): bone morphogenetic protein 5 [K04663]
  gdf5 (106922872): growth differentiation factor 5 [K04664]
  amh (106908767): anti-mullerian hormone [K04665]
  lft1 (106921780): left-right determination factor [K04668]
  acvr2a (106905709): activin receptor type-2A isoform X1 [K04670; EC 2.7.11.30]
  106931128: activin receptor type-2A-like isoform X1 [K04670; EC 2.7.11.30]
  106928845: bone morphogenetic protein receptor type-2-like [K04671; EC 2.7.11.30]
  bmpr2 (106933583): bone morphogenetic protein receptor type-2 [K04671; EC 2.7.11.30]
  bmpr1aa (106916311): bone morphogenetic protein receptor type-1A isoform X1 [K04673; EC 2.7.11.30]
  tgfbr1b (106907484): TGF-beta receptor type-1-like [K04674; EC 2.7.11.30]
  acvr1l (106906216): activin receptor type-1-like [K04675; EC 2.7.11.30]
  acvr1 (106923764): activin receptor type-1 isoform X1 [K04675; EC 2.7.11.30]
  smad1 (106925284): mothers against decapentaplegic homolog 1 [K04676]
  106924782: mothers against decapentaplegic homolog 6 [K04677]
  smad6b (106924887): mothers against decapentaplegic homolog 6 [K04677]
  smurf2 (106903371): E3 ubiquitin-protein ligase SMURF2 isoform X1 [K04678; EC 2.3.2.26]
  smurf1 (106927999): E3 ubiquitin-protein ligase SMURF1 isoform X1 [K04678; EC 2.3.2.26]
  smurf2 (106934056): E3 ubiquitin-protein ligase SMURF2-like [K04678; EC 2.3.2.26]
  zfyve16 (106904266): zinc finger FYVE domain-containing protein 16-like [K04679]
  zfyve9 (106909809): zinc finger FYVE domain-containing protein 9 [K04679]
  zfyve9b (106925916): zinc finger FYVE domain-containing protein 9-like isoform X1 [K04679]
  zfyve9a (106930947): zinc finger FYVE domain-containing protein 9-like [K04679]
  id1 (106924912): DNA-binding protein inhibitor ID-1-like [K04680]
  rbl1 (106905783): retinoblastoma-like protein 1 isoform X1 [K04681]
  rbl2 (106916743): retinoblastoma-like protein 2 isoform X1 [K04681]
  e2f5 (106916201): transcription factor E2F5-like [K04682]
  106921973: transcription factor E2F4-like isoform X1 [K04682]
  e2f4 (106933447): transcription factor E2F4 isoform X1 [K04682]
  tfdp1a (106925191): transcription factor Dp-1 [K04683]
  sp1 (106928483): transcription factor Sp1 isoform X1 [K04684]
  cdkn2 (106919335): cyclin-dependent kinase inhibitor 2B [K04685]
  pitx2 (106924984): pituitary homeobox 2 isoform X1 [K04686]
  106909743: ribosomal protein S6 kinase beta-2-like isoform X1 [K04688; EC 2.7.11.1]
  rps6kb1a (106919496): ribosomal protein S6 kinase beta-1-like [K04688; EC 2.7.11.1]
  rps6kb1b (106928688): ribosomal protein S6 kinase beta-1-like [K04688; EC 2.7.11.1]
  106907764: probable histone deacetylase 1-B [K06067; EC 3.5.1.98]
  hdac2 (106921499): histone deacetylase 2 [K06067; EC 3.5.1.98]
  hdac1 (106928818): probable histone deacetylase 1-B [K06067; EC 3.5.1.98]
  106903610: transferrin receptor protein 1-like [K06503]
  tfr1b (106914950): transferrin receptor protein 1-like isoform X1 [K06503]
  neo1a (106933541): neogenin [K06766]
  fbn1 (106903740): fibrillin-1 isoform X1 [K06825]
  rgmb (106920928): RGM domain family member B [K06847]
  fmodb (106907867): fibromodulin [K08121]
  fmoda (106909369): fibromodulin [K08121]
  bambia (106915528): BMP and activin membrane-bound inhibitor homolog [K10162]
  sin3aa (106910568): paired amphipathic helix protein Sin3a-like [K11644]
  106923024: paired amphipathic helix protein Sin3a-like isoform X1 [K11644]
  tgfb1a (106919996): transforming growth factor beta-1 [K13375]
  tgfb5 (106915805): transforming growth factor beta-2 [K13376]
  106915806: transforming growth factor beta-2 [K13376]
  106919679: transforming growth factor beta-3 [K13377]
  tgfb3 (106923532): transforming growth factor beta-3 [K13377]
  acvr1ba (106921546): activin receptor type-1B [K13567; EC 2.7.11.30]
  acvr1c (106923782): activin receptor type-1C [K13568; EC 2.7.11.30]
  bmpr1bb (106905033): bone morphogenetic protein receptor type-1B-like [K13578; EC 2.7.11.30]
  bmpr1ba (106916788): bone morphogenetic protein receptor type-1B-like [K13578; EC 2.7.11.30]
  acvr2b (106933669): activin receptor type-2B [K13596; EC 2.7.11.30]
  tfa (106903819): transferrin [K14736]
  bmp6 (106907971): bone morphogenetic protein 6 [K16620]
  106931940: bone morphogenetic protein 6 [K16620]
  bmp8a (106926718): bone morphogenetic protein 8 [K16622]
  smad5 (106928919): mothers against decapentaplegic homolog 5 [K16790]
  smad9 (106922231): mothers against decapentaplegic homolog 9 [K16791]
  thbs1b (106929407): thrombospondin-1 [K16857]
  thbs1a (106930609): thrombospondin 1 [K16857]
  id2a (106905929): DNA-binding protein inhibitor ID-2 [K17693]
  id3 (106929909): DNA-binding protein inhibitor ID-3-A-like [K17694]
  id4 (106931338): DNA-binding protein inhibitor ID-4 [K17695]
  skila (106916190): Ski-like protein [K18499]
  tgif1 (106930093): homeobox protein AKR-like [K19383]
  lemd3 (106908752): inner nuclear membrane protein Man1 [K19410]
  tgif2 (106914398): homeobox protein SIX5-like [K19553]
  nbl1 (106924276): neuroblastoma suppressor of tumorigenicity 1 [K19558]
  ltbp1 (106903388): latent transforming growth factor beta binding protein 1 [K19559]
  smad7 (106918663): mothers against decapentaplegic homolog 7 [K19631]
  gdf6a (106921838): growth differentiation factor 6 [K20012]
  admp (106914767): bone morphogenetic protein 2-like [K21283]
  bmp2b (106926788): bone morphogenetic protein 2 [K21283]
  rgmd (106924191): repulsive guidance molecule A [K23096]
  rgma (106930537): repulsive guidance molecule A [K23096]
  hjv (106906935): hemojuvelin [K23100]
  hamp (106916489): hepcidin [K23106]
  106919804: hepcidin [K23106]
  thsd4 (106921582): thrombospondin type-1 domain-containing protein 4 [K23377]
  smad3a (106924785): mothers against decapentaplegic homolog 3 [K23605]
  smad3b (106931834): mothers against decapentaplegic homolog 3 [K23605]
  tfr2 (106908748): transferrin receptor protein 2 [K23910]
  nrros (106927397): transforming growth factor beta activator LRRC33 [K26317]
  skib (106924846): Ski oncogene [K26503]
  skia (106932767): Ski oncogene [K26503]
  106906369: transmembrane protein 53-like isoform X1 [K28359]

The pathway described above: TGF-beta signaling pathway - Poecilia mexicana (shortfin molly)
KEGG pathway pmei04350
Class: Environmental Information Processing > Signal transduction
